One subsystem of EMBL GEMs Roseovarius albus CECT 7450, a genome-scale metabolic model of Roseovarius albus CECT 7450: 39 reactions and 52 genes.
The model file names no subsystems; reactions are grouped by the subsystem or pathway that their identifiers have in BiGG, VMH, KEGG or MetaCyc, so a group may be only a fragment of its pathway.

- H+ [extracellular space] + 2-Phosphoglycolate [extracellular space] <-> 2-Phosphoglycolate [cytosol] + H+ [cytosol]. 2 Phosphoglycolate transport inout via proton symport, no gene assigned.
- 3'-AMP [extracellular space] + H+ [extracellular space] <-> H+ [cytosol] + 3'-AMP [cytosol]. 3  AMP transport inout via proton symport, no gene assigned.
- 3'-cmp [extracellular space] + H+ [extracellular space] <-> H+ [cytosol] + 3'-cmp [cytosol]. 3  CMP transport in via proton symport, no gene assigned.
- 3'-GMP [extracellular space] + H+ [extracellular space] <-> H+ [cytosol] + 3'-GMP [cytosol]. Guanosine 3  phsophate transport inout via proton symport, no gene assigned.
- 3'-UMP [extracellular space] + H+ [extracellular space] <-> H+ [cytosol] + 3'-UMP [cytosol]. 3  UMP transport in via proton symport, no gene assigned.
- ATP [cytosol] + H2O [cytosol] + Choline sulfate [extracellular space] -> ADP [cytosol] + H+ [cytosol] + Phosphate [cytosol] + Choline sulfate [cytosol]. Choline sulfate transport in via ABC system, no gene assigned.
- Citrate [extracellular space] + H+ [extracellular space] + Nickel [extracellular space] -> Citrate [cytosol] + H+ [cytosol] + Nickel [cytosol]. Citrate transport in via Ni complex, no gene assigned.
- H+ [extracellular space] + Diacetyl [cytosol] -> H+ [cytosol] + Diacetyl [extracellular space]. Diacetyl transport out via proton antiport, no gene assigned.
- D-Alanine [extracellular space] + H+ [extracellular space] <-> D-Alanine [cytosol] + H+ [cytosol]. D-alanine transport via proton symport, encoded by WP_085805082.1 or WP_085805499.1 or WP_085806568.1.
- ATP [cytosol] + H2O [cytosol] + Fe2+ [extracellular space] -> ADP [cytosol] + Fe2+ [cytosol] + H+ [cytosol] + Phosphate [cytosol]. Iron (II) transport via ABC system, encoded by WP_085805125.1.
- Fe3+ [extracellular space] -> Fe3+ [cytosol]. Ferric iron uptake, plasma membrane, encoded by WP_085804425.1.
- Phosphoenolpyruvate [cytosol] + D-Fructose [extracellular space] -> D-Fructose 1-phosphate [cytosol] + Pyruvate [cytosol]. D-fructose transport via PEP:Pyr PTS, encoded by WP_085804857.1.
- ATP [cytosol] + H2O [cytosol] + D-Glucose [extracellular space] -> ADP [cytosol] + D-Glucose [cytosol] + H+ [cytosol] + Phosphate [cytosol]. D-glucose transport via ABC system (EC 3.6.3.17), encoded by WP_085807798.1 and WP_085807799.1 and WP_085807800.1.
- ATP [cytosol] + H2O [cytosol] + Glycine [periplasm] -> ADP [cytosol] + Glycine [cytosol] + H+ [cytosol] + Phosphate [cytosol]. Glycine transport via ABC system, encoded by WP_085807560.1 and WP_085807561.1 and WP_085807562.1 and WP_085807563.1.
- ATP [cytosol] + H2O [cytosol] + Glycine betaine [extracellular space] -> ADP [cytosol] + Glycine betaine [cytosol] + H+ [cytosol] + Phosphate [cytosol]. Glycine betaine transport via ABC system, encoded by WP_085806773.1 and WP_085806777.1 and WP_085807451.1.
- Glycine betaine [extracellular space] + H+ [extracellular space] <-> Glycine betaine [cytosol] + H+ [cytosol]. Glycine betaine transport via proton symport, reversible, encoded by WP_085806424.1 or WP_085807411.1 or WP_085807487.1.
- H+ [periplasm] + Hexadecanoate (n-C16:0) [periplasm] -> H+ [cytosol] + Hexadecanoate (n-C16:0) [cytosol]. Hexadecanoate transport via proton symport, encoded by WP_085803847.1.
- H+ [extracellular space] + L-Histidine [extracellular space] <-> H+ [cytosol] + L-Histidine [cytosol]. L histidine reversible transport via proton symport, encoded by WP_085804190.1.
- H+ [extracellular space] + Myo-Inositol [extracellular space] <-> H+ [cytosol] + Myo-Inositol [cytosol]. Inositol transport in via proton symport, no gene assigned.
- Potassium [extracellular space] -> Potassium [cytosol]. Potassium transport via uniport (facilitated diffusion), encoded by WP_085805379.1.
- L-Lysine [cytosol] + H+ [extracellular space] -> H+ [cytosol] + L-Lysine [extracellular space]. L lysine transport out via proton antiport reversible, encoded by WP_085806328.1.
- Magnesium [extracellular space] -> Magnesium [cytosol]. Magnesium transport in/out via permease (no H+), encoded by WP_085807593.1 or WP_085807595.1.
- 4 H+ [cytosol] + Sodium [cytosol] + NADH [cytosol] + Ubiquinone-8 [cytosol] -> NAD+ [cytosol] + Ubiquinol-8 [cytosol] + 3 H+ [periplasm] + Sodium [periplasm]. NADH: quinone oxidoreductas, NQR-type, encoded by WP_085807282.1 and WP_085807283.1 and WP_085807284.1 and WP_085807285.1 and WP_085807286.1 and WP_085807287.1.
- H+ [periplasm] + Ammonium [periplasm] -> H+ [cytosol] + Ammonium [cytosol]. Ammonia ireversible transport (periplasm), encoded by WP_085806414.1.
- Nitrate [cytosol] + H+ [extracellular space] -> H+ [cytosol] + Nitrate [extracellular space]. Nitrate transport in via proton symport, no gene assigned.
- H+ [periplasm] + Undecaprenyl diphosphate galactose-rhamnose-mannose-abequose-acetyl [cytosol] -> H+ [cytosol] + Undecaprenyl diphosphate galactose-rhamnose-mannose-abequose-acetyl [periplasm]. O-antigen unit (O5) translocase, no gene assigned.
- Undecaprenyl diphosphate galactose-rhamnose-mannose-abequose-acetyl [periplasm] -> Undecaprenyl diphosphate galactose-rhamnose-mannose-abequose-acetyl [extracellular space]. O-antigen unit (O5) translocase, no gene assigned.
- H+ [periplasm] + Octadecanoate (n-C18:0) [periplasm] -> H+ [cytosol] + Octadecanoate (n-C18:0) [cytosol]. Octadecanoate transport via proton symport, encoded by WP_085806409.1.
- H+ [periplasm] + Octadecenoate (n-C18:1) [periplasm] -> H+ [cytosol] + Octadecenoate (n-C18:1) [cytosol]. Octadecenoate transport via proton symport, encoded by WP_085806409.1.
- ATP [cytosol] + H2O [cytosol] + Phosphate [extracellular space] -> ADP [cytosol] + H+ [cytosol] + 2 Phosphate [cytosol]. Phosphate transport via ABC system (EC 3.6.3.27), encoded by WP_085805257.1 or (WP_085805254.1 and WP_085805255.1 and WP_085805256.1 and WP_085805257.1).
- 3 Sodium [extracellular space] + Phosphate [extracellular space] -> 3 Sodium [cytosol] + Phosphate [cytosol]. Phosphate transport in/out via three Na+ symporter, encoded by WP_085805982.1.
- ATP [cytosol] + H2O [cytosol] + L-Proline [extracellular space] -> ADP [cytosol] + H+ [cytosol] + Phosphate [cytosol] + L-Proline [cytosol]. L-proline transport via ABC system, encoded by WP_085806773.1 and WP_085806777.1 and WP_085807451.1.
- ATP [cytosol] + H2O [cytosol] + Putrescine [extracellular space] -> ADP [cytosol] + H+ [cytosol] + Phosphate [cytosol] + Putrescine [cytosol]. Putrescine transport via ABC system (EC 3.6.3.31), encoded by (WP_085804128.1 and WP_085806463.1 and WP_085806465.1 and WP_085806523.1) or (WP_085804694.1 and WP_085804695.1 and WP_085804696.1 and WP_085804697.1) or (WP_085805519.1 and WP_085806464.1 and WP_085806466.1 and WP_085806522.1).
- ATP [cytosol] + H2O [cytosol] + D-Ribose [extracellular space] -> ADP [cytosol] + H+ [cytosol] + Phosphate [cytosol] + D-Ribose [cytosol]. D-ribose transport via ABC system (EC 3.6.3.17), encoded by WP_085807798.1 and WP_085807799.1 and WP_085807800.1.
- H+ [extracellular space] + Sulfate [extracellular space] -> H+ [cytosol] + Sulfate [cytosol]. Sulfate transport in via proton symport, encoded by WP_085807414.1.
- ATP [cytosol] + H2O [cytosol] + Spermidine [extracellular space] -> ADP [cytosol] + H+ [cytosol] + Phosphate [cytosol] + Spermidine [cytosol]. Spermidine transport via ABC system (EC 3.6.3.31), encoded by (WP_085804128.1 and WP_085806463.1 and WP_085806465.1 and WP_085806523.1) or (WP_085805519.1 and WP_085806464.1 and WP_085806466.1 and WP_085806522.1).
- Sulfur [extracellular space] <-> Sulfur [cytosol]. Sulfur diffusion, spontaneous (no gene).
- ATP [cytosol] + H2O [cytosol] + Trehalose [extracellular space] -> ADP [cytosol] + H+ [cytosol] + Phosphate [cytosol] + Trehalose [cytosol]. Trehalose  transport via ABC system, encoded by WP_085807798.1 and WP_085807799.1 and WP_085807800.1.
- H+ [extracellular space] + Xanthine [extracellular space] -> H+ [cytosol] + Xanthine [cytosol]. Xanthine transport in via proton symport, encoded by WP_085806494.1.

Genes: WP_085805082.1, WP_085805499.1, WP_085806568.1, WP_085805125.1, WP_085804425.1, WP_085804857.1, WP_085807798.1, WP_085807799.1, WP_085807800.1, WP_085807560.1, WP_085807561.1, WP_085807562.1, WP_085807563.1, WP_085806773.1, WP_085806777.1, WP_085807451.1, WP_085806424.1, WP_085807411.1, WP_085807487.1, WP_085803847.1, WP_085804190.1, WP_085805379.1, WP_085806328.1, WP_085807593.1, WP_085807595.1, WP_085807282.1, WP_085807283.1, WP_085807284.1, WP_085807285.1, WP_085807286.1, WP_085807287.1, WP_085806414.1, WP_085806409.1, WP_085805257.1, WP_085805254.1, WP_085805255.1, WP_085805256.1, WP_085805982.1, WP_085804128.1, WP_085806463.1, WP_085806465.1, WP_085806523.1, WP_085804694.1, WP_085804695.1, WP_085804696.1, WP_085804697.1, WP_085805519.1, WP_085806464.1, WP_085806466.1, WP_085806522.1, WP_085807414.1, WP_085806494.1

Subsystem: Transport